A KEGG organism pathway
Organism: Peromyscus maniculatus bairdii (prairie deer mouse) (Eukaryotes > Animals > Mammals > Rodents)
Genes are placed on KEGG's reference pathway by orthology. The organism may not use every step.
Only part of this genome's gene assignments is listed here.

## Reaction sequence 1 (genes listed for only part of it)
(1) L-Histidine => Urocanate. L-Histidine <=> Urocanate + Ammonia (R01168, EC 4.3.1.3). Catalysed by histidine ammonia-lyase: Hal (102912287).
(2) Urocanate => 4-Imidazolone-5-propanoate. 4-Imidazolone-5-propanoate <=> Urocanate + H2O (R02914, EC 4.2.1.49). Catalysed by urocanate hydratase: Uroc1 (102919664).
(3) 4-Imidazolone-5-propanoate => N-Formimino-L-glutamate. 4-Imidazolone-5-propanoate + H2O <=> N-Formimino-L-glutamate (R02288, EC 3.5.2.7). Catalysed by imidazolonepropionase: Amdhd1 (102911956).
(4) N-Formimino-L-glutamate => N-Formyl-L-glutamate. Reaction R02286.
(5) N-Formyl-L-glutamate => L-Glutamate. Reaction R00525.
Alternative to steps 4-5: N-Formimino-L-glutamate <=> L-Glutamate. 5-Formiminotetrahydrofolate + L-Glutamate <=> Tetrahydrofolate + N-Formimino-L-glutamate (R02287, EC 2.1.2.5). Catalysed by glutamate formiminotransferase / formiminotetrahydrofolate cyclodeaminase: Ftcd (102909442).

## Further reactions
N(pi)-Methyl-L-histidine => beta-Alanyl-N(pi)-methyl-L-histidine. ATP + N(pi)-Methyl-L-histidine + beta-Alanine <=> ADP + Orthophosphate + beta-Alanyl-N(pi)-methyl-L-histidine (R03286, EC 6.3.2.11). Catalysed by carnosine synthase: Carns1 (102910675).
beta-Alanyl-N(pi)-methyl-L-histidine => N(pi)-Methyl-L-histidine. beta-Alanyl-N(pi)-methyl-L-histidine + H2O <=> beta-Alanine + N(pi)-Methyl-L-histidine (R03288, EC 3.4.13.20). Catalysed by beta-Ala-His dipeptidase: Cndp1 (102925406).
Imidazole-4-acetaldehyde => Imidazole-4-acetate. Imidazole-4-acetaldehyde + NAD+ + H2O <=> Imidazole-4-acetate + NADH + H+ (R04065, EC 1.2.1.3). Catalysed by aldehyde dehydrogenase (NAD+): Aldh3a2 (102908721), Aldh2 (102922105), Aldh1b1 (102924712); aldehyde dehydrogenase family 9 member A1: Aldh9a1 (102913414); aldehyde dehydrogenase family 7 member A1: Aldh7a1 (102923309).
N-Formyl-L-aspartate => L-Aspartate. N-Formyl-L-aspartate + H2O <=> Formate + L-Aspartate (R00526, EC 3.5.1.15). Catalysed by aspartoacylase: Aspa (102927971).
L-Histidine => Carnosine. ATP + L-Histidine + beta-Alanine <=> ADP + Orthophosphate + Carnosine (R01164, EC 6.3.2.11). Catalysed by carnosine synthase: Carns1.
Carnosine => L-Histidine. Carnosine + H2O <=> beta-Alanine + L-Histidine (R01166, EC 3.4.13.18, 3.4.13.20). Catalysed by beta-Ala-His dipeptidase: Cndp1; cytosolic nonspecific dipeptidase: Cndp2 (102924475).
L-Histidine => Histamine. L-Histidine <=> Histamine + CO2 (R01167, EC 4.1.1.22). Catalysed by histidine decarboxylase: Hdc (102917477).
N-Methylhistamine => Methylimidazole acetaldehyde. N-Methylhistamine + H2O + Oxygen <=> Methylimidazole acetaldehyde + Ammonia + Hydrogen peroxide (R04674, EC 1.4.3.4). Catalysed by monoamine oxidase: Maob (102906186).
Carnosine => beta-Alanyl-N(pi)-methyl-L-histidine. S-Adenosyl-L-methionine + Carnosine <=> S-Adenosyl-L-homocysteine + beta-Alanyl-N(pi)-methyl-L-histidine (R02144, EC 2.1.1.22). Catalysed by carnosine N-methyltransferase: Carnmt1 (102927439).

Name of this pathway: Histidine metabolism - Peromyscus maniculatus bairdii (prairie deer mouse)
KEGG pathway pmav00340
Class: Metabolism > Amino acid metabolism

## Modules complete in this genome
Histidine degradation, histidine => N-formiminoglutamate => glutamate (M00045)
